Organism: Pseudodesulfovibrio aespoeensis Aspo-2, genome GCF_000176915.2 (Thermodesulfobacteriota); 11 of 15 orthologous groups of one pathway present.

- NuoB, NADH:ubiquinone oxidoreductase 20 kD subunit (chain B) or related Fe-S oxidoreductase (COG0377; EC 7.1.1.2): DAES_RS06485 (WP_236608492.1, 162 aa)
- NuoD, NADH:ubiquinone oxidoreductase 49 kD subunit (chain D) (COG0649; EC 7.1.1.2): DAES_RS06495 (WP_013514236.1, 390 aa)
- NuoK, NADH:ubiquinone oxidoreductase subunit 11 or 4L (chain K) (COG0713; EC 7.1.1.2): DAES_RS06515 (WP_013514240.1, 102 aa)
- NuoA, NADH:ubiquinone oxidoreductase subunit 3 (chain A) (COG0838; EC 7.1.1.2): DAES_RS06480 (WP_013514233.1, 125 aa)
- NuoJ, NADH:ubiquinone oxidoreductase subunit 6 (chain J) (COG0839; EC 7.1.1.2): DAES_RS06510 (WP_013514239.1, 169 aa)
- NuoC, NADH:ubiquinone oxidoreductase 27 kD subunit (chain C) (COG0852; EC 7.1.1.2): DAES_RS06490 (WP_013514235.1, 175 aa)
- NuoH, NADH:ubiquinone oxidoreductase subunit 1 (chain H) (COG1005; EC 7.1.1.2): DAES_RS06500 (WP_013514237.1, 324 aa)
- NuoN, NADH:ubiquinone oxidoreductase subunit 2 (chain N) (COG1007; EC 7.1.1.2): DAES_RS06540 (WP_013514245.1, 475 aa)
- NuoM, NADH:ubiquinone oxidoreductase subunit 4 (chain M) (COG1008; EC 7.1.1.2): DAES_RS06535 (WP_013514244.1, 510 aa)
- NuoL, Membrane H+-translocase/NADH:ubiquinone oxidoreductase subunit 5 (chain L)/Multisubunit Na+/H+ antiporter, MnhA subunit (COG1009; EC 7.1.1.2): DAES_RS05440 (WP_013514034.1, 487 aa), DAES_RS06520 (WP_013514241.1, 516 aa), DAES_RS11985 (WP_013515292.1, 631 aa)
- NuoI, Formate hydrogenlyase subunit 6/NADH:ubiquinone oxidoreductase 23 kD subunit (chain I) (COG1143; EC 7.1.1.2): DAES_RS05340 (WP_013514015.1, 1200 aa), DAES_RS06505 (WP_013514238.1, 195 aa), DAES_RS06975 (WP_013514328.1, 1168 aa), DAES_RS11960 (WP_013515287.1, 146 aa), DAES_RS16705 (WP_013516217.1, 79 aa)
Not found in this genome: NuoG (COG1034), NuoF (COG1894), NuoE (COG1905), NDUFA12 (COG3761)

Pathway or system: NADH dehydrogenase.
